L-homocysteine biosynthesis in Cellulosimicrobium funkei

Class: Amino-acid biosynthesis. Proteins placed by automatic annotation (unreviewed entries).

Sub-pathway: L-homocysteine from S-adenosyl-L-homocysteine
Step 1 of 1: adenosylhomocysteinase (EC 3.13.2.1). Genes: ahcY (SAMN05518682_3190, A0A1N6UIP7)
  S-adenosyl-L-homocysteine + H2O = L-homocysteine + adenosine [RHEA:21708]
